Glycine biosynthesis in Lactococcus allomyrinae

Class: Amino-acid biosynthesis. Proteins placed by automatic annotation (unreviewed entries).

Sub-pathway: glycine from L-serine
Step 1 of 1: glycine hydroxymethyltransferase (EC 2.1.2.1). Genes: glyA (D7I46_00380, A0A387BMC1)
  (6R)-5,10-methylene-5,6,7,8-tetrahydrofolate + glycine + H2O = (6S)-5,6,7,8-tetrahydrofolate + L-serine [RHEA:15481]
